Proline degradation in Saccharospirillum mangrovi HK-33

Genome GCF_003367315.1 (Gammaproteobacteria); 2 of 2 orthologous groups present.

- AdhE, Succinate-semialdehyde dehydrogenase (COG1012; EC 1.2.1.16): DW349_RS02010 (WP_108127581.1, 483 aa), DW349_RS02040 (WP_108127593.1, 484 aa), DW349_RS02375 (WP_108127253.1, 498 aa), DW349_RS02385 (WP_108127249.1, 495 aa), DW349_RS02445 (WP_108127224.1, 483 aa), DW349_RS03555 (WP_108126166.1, 501 aa), DW349_RS04285 (WP_108126091.1, 467 aa), DW349_RS06380 (WP_108124766.1, 487 aa), DW349_RS10460 (WP_157954341.1, 451 aa), DW349_RS10755 (WP_108125622.1, 456 aa), DW349_RS14290 (WP_108126407.1, 489 aa)
- PutA, Proline dehydrogenase (COG0506; EC 1.5.5.2): DW349_RS10725 (WP_108125616.1, 1060 aa)
